# Cell cycle organisation > DNA replication > telomere replication > telomere integrity maintenance complex > component STN1

Organism: Setaria viridis
Source: MapMan bin assignment (PLAZA 5.0)

Genes assigned to this bin (1):
- LOC117837503 (CST complex subunit STN1)

Identifier: 13.2.5.2.1
Parent bin: Cell cycle organisation > DNA replication > telomere replication > telomere integrity maintenance complex
